A KEGG organism pathway
Organism: Companilactobacillus futsaii (Prokaryotes > Bacteria > Bacilli > Companilactobacillus)
Genes are placed on KEGG's reference pathway by orthology. The organism may not use every step.

## Reactions
- 1-Acyl-sn-glycerol 3-phosphate => Phosphatidate. Phosphatidate + CoA <=> 1-Acyl-sn-glycerol 3-phosphate + Acyl-CoA (R02241, EC 2.3.1.51). Catalysed by 1-acyl-sn-glycerol-3-phosphate acyltransferase: FG051_05145.
- Glycerol => sn-Glycerol 3-phosphate. ATP + Glycerol <=> ADP + sn-Glycerol 3-phosphate (R00847, EC 2.7.1.30). Catalysed by glycerol kinase: glpK (FG051_02585), glpK (FG051_02590).
- Acyl phosphate + sn-Glycerol 3-phosphate => 1-Acyl-sn-glycerol 3-phosphate. Acyl phosphate + sn-Glycerol 3-phosphate <=> 1-Acyl-sn-glycerol 3-phosphate + Orthophosphate (R12241, EC 2.3.1.275). Catalysed by acyl phosphate:glycerol-3-phosphate acyltransferase: plsY (FG051_06575).
- 1,2-Diacyl-sn-glycerol => Phosphatidate. ATP + 1,2-Diacyl-sn-glycerol <=> ADP + Phosphatidate (R02240, EC 2.7.1.107). Catalysed by diacylglycerol kinase (ATP): FG051_02800.
- Diglucosyldiacylglycerol => Glycerophosphoglycoglycerolipid. Phosphatidylglycerol + Diglucosyldiacylglycerol <=> 1,2-Diacyl-sn-glycerol + Glycerophosphoglycoglycerolipid (R05081, EC 2.7.8.20). Catalysed by lipoteichoic acid synthase: FG051_03945, FG051_08525, FG051_08530.
- alpha-Kojibiosyldiacylglycerol => Glycerophosphoglycoglycerolipid. Phosphatidylglycerol + alpha-Kojibiosyldiacylglycerol <=> 1,2-Diacyl-sn-glycerol + Glycerophosphoglycoglycerolipid (R10849, EC 2.7.8.20). Catalysed by lipoteichoic acid synthase: FG051_03945, FG051_08525, FG051_08530.
- Glycerone => Glycerone phosphate. Phosphoenolpyruvate + Glycerone <=> Pyruvate + Glycerone phosphate (R01012, EC 2.7.1.121). Catalysed by phosphoenolpyruvate---glycerone phosphotransferase subunit DhaK: dhaK (FG051_08480); phosphoenolpyruvate---glycerone phosphotransferase subunit DhaL: dhaL (FG051_08475); phosphoenolpyruvate---glycerone phosphotransferase subunit DhaM: dhaM (FG051_08470).
- D-Glycerate => 2-Phospho-D-glycerate. D-Glycerate + ATP <=> 2-Phospho-D-glycerate + ADP (R08572, EC 2.7.1.165). Catalysed by glycerate 2-kinase: FG051_01450, FG051_07050.
- Acyl-[acyl-carrier protein] => Acyl phosphate. Acyl-[acyl-carrier protein] + Orthophosphate <=> Acyl phosphate + Acyl-carrier protein (R12240, EC 2.3.1.274). Catalysed by phosphate acyltransferase: plsX (FG051_04990).

The pathway described above: Glycerolipid metabolism - Companilactobacillus futsaii
KEGG pathway lft00561
Class: Metabolism > Lipid metabolism
